Cell wall organisation > hemicellulose > xylan > modification and degradation > glucuronoxylan 4-O-methyltransferase
Carica papaya, MapMan bin assignment (PLAZA 5.0)

Identifier: 21.2.2.2.3
Parent bin: Cell wall organisation > hemicellulose > xylan > modification and degradation

Genes assigned to this bin (3):
- Cpa.g.sc21.55
- Cpa.g.sc808.2
- Cpa.g.sc113.22
